L-tryptophan biosynthesis in Streptomyces sparsogenes DSM 40356

Class: Amino-acid biosynthesis. Proteins placed by automatic annotation (unreviewed entries).

Sub-pathway: L-tryptophan from chorismate
Step 1 of 5: anthranilate synthase (EC 4.1.3.27). Genes: trpE (SPAR_20018, A0A1R1SHC8)
  chorismate + L-glutamine = anthranilate + pyruvate + L-glutamate + H(+) [RHEA:21732]
Step 2 of 5: anthranilate phosphoribosyltransferase (EC 2.4.2.18). Genes: trpD (SPAR_19468, A0A1R1SHE3)
  N-(5-phospho-beta-D-ribosyl)anthranilate + diphosphate = 5-phospho-alpha-D-ribose 1-diphosphate + anthranilate [RHEA:11768]
Step 3 of 5: phosphoribosylanthranilate isomerase (EC 5.3.1.24); 1-(5-phosphoribosyl)-5-[(5-phosphoribosylamino)methylideneamino]imidazole-4-carboxamide isomerase (EC 5.3.1.16). Genes: priA (SPAR_19973, A0A1R1SHC1)
  N-(5-phospho-beta-D-ribosyl)anthranilate = 1-(2-carboxyphenylamino)-1-deoxy-D-ribulose 5-phosphate [RHEA:21540]
  1-(5-phospho-beta-D-ribosyl)-5-[(5-phospho-beta-D-ribosylamino)methylideneamino]imidazole-4-carboxamide = 5-[(5-phospho-1-deoxy-D-ribulos-1-ylimino)methylamino]-1-(5-phospho-beta-D-ribosyl)imidazole-4-carboxamide [RHEA:15469]
Step 4 of 5: indole-3-glycerol-phosphate synthase (EC 4.1.1.48). Genes: trpC (SPAR_20038, A0A1R1SGX3)
  1-(2-carboxyphenylamino)-1-deoxy-D-ribulose 5-phosphate + H(+) = (1S,2R)-1-C-(indol-3-yl)glycerol 3-phosphate + CO2 + H2O [RHEA:23476]
Step 5 of 5: tryptophan synthase (EC 4.2.1.20). Genes: trpB (SPAR_20043, A0A1R1SH51), trpA (SPAR_20048, A0A1R1SHB9)
  (1S,2R)-1-C-(indol-3-yl)glycerol 3-phosphate + L-serine = D-glyceraldehyde 3-phosphate + L-tryptophan + H2O [RHEA:10532]
